A KEGG organism pathway
Organism: Parasphingorhabdus halotolerans (Prokaryotes > Bacteria > Alphaproteobacteria > Parasphingorhabdus)
Derived from the reference map by orthology, which does not show that the pathway is active here.

[Reaction sequence 1]
Step 1: L-Serine => O-Acetyl-L-serine. L-Serine + Acetyl-CoA <=> O-Acetyl-L-serine + CoA (R00586, EC 2.3.1.30). Catalysed by serine O-acetyltransferase: HF685_03590.
Step 2: O-Acetyl-L-serine + Hydrogen sulfide => L-Cysteine. O-Acetyl-L-serine + Hydrogen sulfide <=> L-Cysteine + Acetate (R00897, EC 2.5.1.47). Catalysed by cysteine synthase: cysK (HF685_00365), HF685_06840.

[Reaction sequence 2]
Step 1: Sulfate <=> Adenylyl sulfate. ATP + Sulfate <=> Diphosphate + Adenylyl sulfate (R00529, EC 2.7.7.4). Catalysed by bifunctional enzyme CysN/CysC: cysN (HF685_04950); sulfate adenylyltransferase subunit 2: cysD (HF685_04945).
Step 2: Adenylyl sulfate => 3'-Phosphoadenylyl sulfate. ATP + Adenylyl sulfate <=> ADP + 3'-Phosphoadenylyl sulfate (R00509, EC 2.7.1.25). Catalysed by bifunctional enzyme CysN/CysC: cysN.
Step 3: 3'-Phosphoadenylyl sulfate => Sulfite. Thioredoxin + 3'-Phosphoadenylyl sulfate <=> Thioredoxin disulfide + Sulfite + Adenosine 3',5'-bisphosphate (R02021, EC 1.8.4.8). Catalysed by phosphoadenosine phosphosulfate reductase: HF685_03990.
Step 4: Sulfite <=> Hydrogen sulfide. Hydrogen sulfide + 3 NADP+ + 3 H2O <=> Sulfite + 3 NADPH + 3 H+ (R00858, EC 1.8.1.2). Catalysed by sulfite reductase (NADPH) hemoprotein beta-component: HF685_03980.

[Further reactions]
- 3-(Methylthio)propanoyl-CoA => 3-(Methylthio)acryloyl-CoA. 3-(Methylthio)propanoyl-CoA + Acceptor <=> 3-(Methylthio)acryloyl-CoA + Reduced acceptor (R11130, EC 1.3.99.41). Catalysed by 3-(methylsulfanyl)propanoyl-CoA dehydrogenase: HF685_12895, HF685_00345.
- 3'-Phosphoadenylyl sulfate => Adenylyl sulfate. 3'-Phosphoadenylyl sulfate + H2O <=> Adenylyl sulfate + Orthophosphate (R00508, EC 3.1.3.7). Catalysed by 3'(2'), 5'-bisphosphate nucleotidase: HF685_04955.
- O-Succinyl-L-homoserine + Hydrogen sulfide => Succinate + L-Homocysteine. O-Succinyl-L-homoserine + Hydrogen sulfide <=> L-Homocysteine + Succinate (R01288, EC 2.5.1.-). Catalysed by O-succinylhomoserine sulfhydrylase: HF685_00550.
- Thiosulfate => Sulfite. Thiosulfate + Cyanide ion <=> Sulfite + Thiocyanate (R01931, EC 2.8.1.1). Catalysed by thiosulfate/3-mercaptopyruvate sulfurtransferase: sseA (HF685_15020).
- Alkanesulfonate => Sulfite. Alkanesulfonate + Reduced FMN + Oxygen <=> Aldehyde + FMN + Sulfite + H2O (R07210, EC 1.14.14.5). Catalysed by FMN reductase: HF685_05505, HF685_10700.
- Methanesulfonic acid => Sulfite. Methanesulfonic acid + Reduced FMN + Oxygen <=> FMN + Sulfite + H2O + Formaldehyde (R10206, EC 1.14.14.34, 1.14.14.5). Catalysed by FMN reductase: HF685_05505, HF685_10700.

This pathway is Sulfur metabolism - Parasphingorhabdus halotolerans.
KEGG pathway phao00920
Class: Metabolism > Energy metabolism

[Modules complete in this genome]
- Cysteine biosynthesis, serine => cysteine (M00021)
